Adenosylcobalamin biosynthesis in Klebsiella michiganensis KCTC 1686

Class: Cofactor biosynthesis. Proteins placed by automatic annotation (unreviewed entries).

Sub-pathway: cob(II)yrinate a,c-diamide from sirohydrochlorin (anaerobic route)
Step 6 of 10: cobalt-precorrin-5B (C(1))-methyltransferase (EC 2.1.1.195). Genes: cbiD (KOX_01415, A0A0H3H0M9)
  Co-precorrin-5B + S-adenosyl-L-methionine = Co-precorrin-6A + S-adenosyl-L-homocysteine [RHEA:26285]
Step 10 of 10: cobyrinate a,c-diamide synthase (glutamine-hydrolyzing) (EC 6.3.5.11). Genes: cbiA (KOX_01430, A0A0H3H342)
  cob(II)yrinate + 2 L-glutamine + 2 ATP + 2 H2O = cob(II)yrinate a,c diamide + 2 L-glutamate + 2 ADP + 2 phosphate + 2 H(+) [RHEA:26289]

Sub-pathway: adenosylcobalamin from cob(II)yrinate a,c-diamide
Step 2 of 7: corrinoid adenosyltransferase (EC 2.5.1.17). Genes: KOX_18380 (A0A0H3HAH9)
  2 cob(II)yrinate a,c diamide + reduced [electron-transfer flavoprotein] + 2 ATP = 2 adenosylcob(III)yrinate a,c-diamide + 2 triphosphate + oxidized [electron-transfer flavoprotein] + 3 H(+) [RHEA:11528]
  2 cob(II)alamin + reduced [electron-transfer flavoprotein] + 2 ATP = 2 adenosylcob(III)alamin + 2 triphosphate + oxidized [electron-transfer flavoprotein] + 3 H(+) [RHEA:28671]
Step 2 of 7: corrinoid adenosyltransferase (EC 2.5.1.17). Genes: KOX_14635 (A0A0H3H5N7)
  2 cob(II)alamin + reduced [electron-transfer flavoprotein] + 2 ATP = 2 adenosylcob(III)alamin + 2 triphosphate + oxidized [electron-transfer flavoprotein] + 3 H(+) [RHEA:28671]
  2 cob(II)yrinate a,c diamide + reduced [electron-transfer flavoprotein] + 2 ATP = 2 adenosylcob(III)yrinate a,c-diamide + 2 triphosphate + oxidized [electron-transfer flavoprotein] + 3 H(+) [RHEA:11528]
Step 5 of 7: adenosylcobinamide-phosphate guanylyltransferase (EC 2.7.7.62); adenosylcobinamide kinase (EC 2.7.1.156). Genes: cobU (KOX_01345, A0A0H3H761)
  adenosylcob(III)inamide phosphate + GTP + H(+) = adenosylcob(III)inamide-GDP + diphosphate [RHEA:22712]
  adenosylcob(III)inamide + GTP = adenosylcob(III)inamide phosphate + GDP + H(+) [RHEA:15765]
  adenosylcob(III)inamide + ATP = adenosylcob(III)inamide phosphate + ADP + H(+) [RHEA:15769]
Step 5 of 7: adenosylcobinamide-phosphate guanylyltransferase (EC 2.7.7.62); adenosylcobinamide kinase (EC 2.7.1.156). Genes: cobU (KOX_24870, A0A0H3HE01)
  adenosylcob(III)inamide phosphate + GTP + H(+) = adenosylcob(III)inamide-GDP + diphosphate [RHEA:22712]
  adenosylcob(III)inamide + ATP = adenosylcob(III)inamide phosphate + ADP + H(+) [RHEA:15769]
  adenosylcob(III)inamide + GTP = adenosylcob(III)inamide phosphate + GDP + H(+) [RHEA:15765]
Step 7 of 7: adenosylcobinamide-GDP ribazoletransferase (EC 2.7.8.26). Genes: cobS (KOX_24865, A0A0H3HGR8)
  alpha-ribazole 5'-phosphate + adenosylcob(III)inamide-GDP = adenosylcob(III)alamin 5'-phosphate + GMP + H(+) [RHEA:23560]
  alpha-ribazole + adenosylcob(III)inamide-GDP = adenosylcob(III)alamin + GMP + H(+) [RHEA:16049]

Sub-pathway: precorrin-2 from uroporphyrinogen III
Step 1 of 1: uroporphyrinogen-III C-methyltransferase (EC 2.1.1.107); precorrin-2 dehydrogenase (EC 1.3.1.76); sirohydrochlorin ferrochelatase (EC 4.99.1.4). Genes: cysG (KOX_01090, A0A0H3H0G7), cysG (KOX_04575, A0A0H3H4V8)
  uroporphyrinogen III + 2 S-adenosyl-L-methionine = precorrin-2 + 2 S-adenosyl-L-homocysteine + H(+) [RHEA:32459]
  precorrin-2 + NAD(+) = sirohydrochlorin + NADH + 2 H(+) [RHEA:15613]
  siroheme + 2 H(+) = sirohydrochlorin + Fe(2+) [RHEA:24360]

Not placed at a step:
Member: threonine-phosphate decarboxylase (EC 4.1.1.81). Genes: KOX_01550 (A0A0H3H795)
  O-phospho-L-threonine + H(+) = (R)-1-aminopropan-2-yl phosphate + CO2 [RHEA:11492]
Other members. Genes: cobQ (KOX_01350, A0A0H3GXU9), KOX_01375 (A0A0H3GXV2), cbiF (KOX_01400, A0A0H3GXV6), cobD (KOX_01425, A0A0H3GXW0), cbiN (KOX_01365, A0A0H3H0M1), cbiH (KOX_01390, A0A0H3H0M5), KOX_01385 (A0A0H3H0Z5), KOX_01410 (A0A0H3H0Z9), KOX_01405 (A0A0H3H337), cbiM (KOX_01370, A0A0H3H767), cbiC (KOX_01420, A0A0H3H775)
